Organism: Gossypium hirsutum
Source: MapMan bin assignment (PLAZA 5.0)

Genes assigned to this bin (3):
- Gohir.1Z049552
- Gohir.D11G056800
- Gohir.A11G053300

MapMan bin: Cell cycle organisation > mitosis and meiosis > chromosome segregation > centromere assembly and maintenance > chromosome passenger complex (CPC) > component BORR
Identifier: 13.3.2.2.1.3
Parent bin: Cell cycle organisation > mitosis and meiosis > chromosome segregation > centromere assembly and maintenance > chromosome passenger complex (CPC)
